L-tryptophan biosynthesis in Thermothelomyces thermophilus ATCC 42464

Class: Amino-acid biosynthesis. Proteins placed by automatic annotation (unreviewed entries).

Sub-pathway: L-tryptophan from chorismate
Step 4 of 5: indole-3-glycerol-phosphate synthase (EC 4.1.1.48); phosphoribosylanthranilate isomerase (EC 5.3.1.24); anthranilate synthase (EC 4.1.3.27). Genes: MYCTH_2303583 (G2QD06)
  1-(2-carboxyphenylamino)-1-deoxy-D-ribulose 5-phosphate + H(+) = (1S,2R)-1-C-(indol-3-yl)glycerol 3-phosphate + CO2 + H2O [RHEA:23476]
  N-(5-phospho-beta-D-ribosyl)anthranilate = 1-(2-carboxyphenylamino)-1-deoxy-D-ribulose 5-phosphate [RHEA:21540]
  chorismate + L-glutamine = anthranilate + pyruvate + L-glutamate + H(+) [RHEA:21732]
Step 5 of 5: tryptophan synthase (EC 4.2.1.20). Genes: MYCTH_2313212 (G2QNX8)
  (1S,2R)-1-C-(indol-3-yl)glycerol 3-phosphate + L-serine = D-glyceraldehyde 3-phosphate + L-tryptophan + H2O [RHEA:10532]
